A KEGG organism pathway
Organism: Passer montanus (Eurasian tree sparrow) (Eukaryotes > Animals > Birds > Passeriformes)
The steps and any description are KEGG's general ones. This genome's genes are matched to them by orthology.

## Reactions
Riboflavin => FMN. ATP + Riboflavin <=> ADP + FMN (R00549, EC 2.7.1.26). Catalysed by riboflavin kinase: RFK (120512014).
FMN => FAD. ATP + FMN <=> Diphosphate + FAD (R00161, EC 2.7.7.2). Catalysed by FAD synthetase: FLAD1 (120498884).
FMN => Riboflavin. FMN + H2O <=> Riboflavin + Orthophosphate (R00548, EC 3.1.3.2). Catalysed by tartrate-resistant acid phosphatase type 5: ACP5 (120512278); low molecular weight phosphotyrosine protein phosphatase: ACP1 (120505269); lysosomal acid phosphatase: ACP2 (120500410).
FAD => FMN. FAD + H2O <=> AMP + FMN (R00160, EC 3.6.1.9). Catalysed by ectonucleotide pyrophosphatase/phosphodiesterase family member 1/3: 120501267, 120501497.

Name of this pathway: Riboflavin metabolism - Passer montanus (Eurasian tree sparrow)
KEGG pathway pmoa00740
Class: Metabolism > Metabolism of cofactors and vitamins
